Ribosome 30S subunit in Actinomyces naeslundii FDAARGOS 1037

Genome GCF_016127855.1 (Actinomycetota); 20 of 21 orthologous groups present.

- RpsA, Ribosomal protein S1 (COG0539): I6H94_RS09820 (WP_003779552.1, 484 aa)
- RpsB, Ribosomal protein S2 (COG0052): I6H94_RS01870 (WP_003783935.1, 283 aa)
- RpsC, Ribosomal protein S3 (COG0092): I6H94_RS13120 (WP_003789299.1, 273 aa)
- RpsD, Ribosomal protein S4 or related protein (COG0522): I6H94_RS09090 (WP_003782217.1, 207 aa)
- RpsE, Ribosomal protein S5 (COG0098): I6H94_RS13065 (WP_003781868.1, 235 aa)
- RpsF, Ribosomal protein S6 (COG0360): I6H94_RS06605 (WP_003783531.1, 95 aa)
- RpsG, Ribosomal protein S7 (COG0049): I6H94_RS13180 (WP_003786052.1, 156 aa)
- RpsH, Ribosomal protein S8 (COG0096): I6H94_RS13080 (WP_003781870.1, 132 aa)
- RpsI, Ribosomal protein S9 (COG0103): I6H94_RS12960 (WP_003785165.1, 164 aa)
- RpsJ, Ribosomal protein S10 (COG0051): I6H94_RS13155 (WP_003786051.1, 102 aa)
- RpsK, Ribosomal protein S11 (COG0100): I6H94_RS13020 (WP_003781888.1, 133 aa)
- RpsL, Ribosomal protein S12 (COG0048): I6H94_RS13185 (WP_003786082.1, 124 aa)
- RpsM, Ribosomal protein S13 (COG0099): I6H94_RS13025 (WP_043539058.1, 124 aa)
- RpsN, Ribosomal protein S14 (COG0199): I6H94_RS12265 (WP_003781976.1, 101 aa), I6H94_RS13085 (WP_003781856.1, 61 aa)
- RpsO, Ribosomal protein S15P/S13E (COG0184): I6H94_RS01695 (WP_003786006.1, 89 aa)
- RpsP, Ribosomal protein S16 (COG0228): I6H94_RS01960 (WP_003781530.1, 157 aa)
- RpsQ, Ribosomal protein S17 (COG0186): I6H94_RS13105 (WP_003781865.1, 97 aa)
- RpsR, Ribosomal protein S18 (COG0238): I6H94_RS06595 (WP_003783656.1, 78 aa)
- RpsS, Ribosomal protein S19 (COG0185): I6H94_RS13130 (WP_003786073.1, 92 aa)
- RpsT, Ribosomal protein S20 (COG0268): I6H94_RS10700 (WP_003780210.1, 86 aa)
Not found in this genome: RpsU (COG0828)
